FOXL2NB
Organism: Homo sapiens
Evidence: text mining, prediction, high-throughput screens or automatic expansion of pathway diagrams; not curated as such by hand
Identifier: Q6ZUU3
Protein name: FOXL2 neighbor protein

Text-mined or predicted regulation:
- Transcription factors without a cited paper, each regulates transcription of FOXL2NB: CTBP2, SUZ12 [ENCODE-proximal]; CTCF, ESR1, FOXA1 [PAZAR, DoRothEA confidence D]

Intercellular roles and location: intracellular